A KEGG organism pathway
Organism: Streptomyces gilvosporeus (Prokaryotes > Bacteria > Actinomycetota > Streptomyces)
Genes are placed on KEGG's reference pathway by orthology. The organism may not use every step.

## Genes
B1H19_27495: undecaprenyl-phosphate alpha-N-acetylglucosaminyl 1-phosphate transferase [K02851; EC 2.7.8.33, 2.7.8.35]

Name of this pathway: O-Antigen repeat unit biosynthesis - Streptomyces gilvosporeus
KEGG pathway sgv00542
Class: Metabolism > Glycan biosynthesis and metabolism

O-antigen is a repetitive glycan polymer synthesized as the most variable part in the lipopolysaccharide (LPS) biosynthesis (map00541). Structural diversity of O-antigen repeat units results from genetic diversity as summarized here for completely sequenced Escherichia coli genomes, many of which are for pathogenic strains.
